Organism: Leptospira ognonensis. Proteins placed by automatic annotation (unreviewed entries).

Sub-pathway: L-leucine from 3-methyl-2-oxobutanoate
Step 1 of 4: 2-isopropylmalate synthase (EC 2.3.3.13). Genes: leuA (EHQ58_02465, A0A4R9KAI9)
  3-methyl-2-oxobutanoate + acetyl-CoA + H2O = (2S)-2-isopropylmalate + CoA + H(+) [RHEA:21524]
Step 2 of 4: 3-isopropylmalate dehydratase (EC 4.2.1.33). Genes: leuC (EHQ58_15470, A0A4R9JVH5), leuD (EHQ58_15465, A0A4R9JVK0), leuD (EHQ58_13860, A0A4R9JWI1), leuC (EHQ58_13855, A0A4R9JWJ9)
  (2R,3S)-3-isopropylmalate = (2S)-2-isopropylmalate [RHEA:32287]
Step 3 of 4: 3-isopropylmalate dehydrogenase (EC 1.1.1.85). Genes: leuB (EHQ58_11910, A0A4R9JZG9)
  (2R,3S)-3-isopropylmalate + NAD(+) = 4-methyl-2-oxopentanoate + CO2 + NADH [RHEA:32271]
Step 4 of 4: branched-chain-amino-acid transaminase (EC 2.6.1.42). Genes: ilvE (EHQ58_01570, A0A4R9K934)
  L-leucine + 2-oxoglutarate = 4-methyl-2-oxopentanoate + L-glutamate [RHEA:18321]
  L-valine + 2-oxoglutarate = 3-methyl-2-oxobutanoate + L-glutamate [RHEA:24813]
  L-isoleucine + 2-oxoglutarate = (S)-3-methyl-2-oxopentanoate + L-glutamate [RHEA:24801]

Pathway: L-leucine biosynthesis (amino-acid biosynthesis) in Leptospira ognonensis.
